Biotin metabolism - Phaeobacter sp. G2
KEGG pathway phae00780
Organism: Phaeobacter sp. G2 (Prokaryotes > Bacteria > Alphaproteobacteria > Phaeobacter)
Projected from a reference pathway through KEGG orthologs, so not all of it need apply to this organism.
Class: Metabolism > Metabolism of cofactors and vitamins

## Biotin biosynthesis, pimeloyl-ACP/CoA => biotin (module M00123, complete in this genome)
Step 1: Pimeloyl-[acyl-carrier protein] => 8-Amino-7-oxononanoate. Pimeloyl-[acyl-carrier protein] + L-Alanine <=> 8-Amino-7-oxononanoate + Acyl-carrier protein + CO2 (R10124, EC 2.3.1.47). Catalysed by 8-amino-7-oxononanoate synthase: N1037_07850.
Step 2: New starting compound: Pimeloyl-CoA => 8-Amino-7-oxononanoate. Pimeloyl-CoA + L-Alanine <=> 8-Amino-7-oxononanoate + CoA + CO2 (R03210, EC 2.3.1.47). Catalysed by 8-amino-7-oxononanoate synthase: N1037_07850.
Step 3: 8-Amino-7-oxononanoate => 7,8-Diaminononanoate. S-Adenosyl-L-methionine + 8-Amino-7-oxononanoate <=> S-Adenosyl-4-methylthio-2-oxobutanoate + 7,8-Diaminononanoate (R03231, EC 2.6.1.62). Catalysed by adenosylmethionine---8-amino-7-oxononanoate aminotransferase: bioA (N1037_07860).
Step 4: 7,8-Diaminononanoate => Dethiobiotin. ATP + 7,8-Diaminononanoate + CO2 <=> ADP + Orthophosphate + Dethiobiotin (R03182, EC 6.3.3.3). Catalysed by dethiobiotin synthetase: bioD (N1037_07855).
Step 5: Dethiobiotin => Biotin. Dethiobiotin + Sulfur donor + 2 S-Adenosyl-L-methionine + 2 e- + 2 H+ <=> Biotin + 2 L-Methionine + 2 5'-Deoxyadenosine (R01078, EC 2.8.1.6). Catalysed by biotin synthase: bioB (N1037_07845).

## Pimeloyl-ACP biosynthesis, BioC-BioH pathway, malonyl-ACP => pimeloyl-ACP (module M00572, partly present)
Step 1: Malonyl-[acyl-carrier protein] => Malonyl-[acp] methyl ester. Reaction R09543. No gene is listed for this step.
Step 2: Malonyl-[acp] methyl ester => 3-Ketoglutaryl-[acp] methyl ester. Malonyl-[acp] methyl ester + Malonyl-[acyl-carrier protein] <=> 3-Ketoglutaryl-[acp] methyl ester + CO2 + Acyl-carrier protein (R10115, EC 2.3.1.179, 2.3.1.41). Catalysed by 3-oxoacyl-[acyl-carrier-protein] synthase I: N1037_14855, fabB (N1037_17295); 3-oxoacyl-[acyl-carrier-protein] synthase II: fabF (N1037_13040).
Step 3: 3-Ketoglutaryl-[acp] methyl ester => 3-Hydroxyglutaryl-[acp] methyl ester. 3-Ketoglutaryl-[acp] methyl ester + NADPH + H+ <=> 3-Hydroxyglutaryl-[acp] methyl ester + NADP+ (R10116, EC 1.1.1.100). Catalysed by 3-oxoacyl-[acyl-carrier protein] reductase: N1037_01905, N1037_03855, N1037_09500, fabG (N1037_13055), N1037_14840, N1037_20110.
Step 4: 3-Hydroxyglutaryl-[acp] methyl ester => Enoylglutaryl-[acp] methyl ester. 3-Hydroxyglutaryl-[acp] methyl ester <=> Enoylglutaryl-[acp] methyl ester + H2O (R10117, EC 4.2.1.59). Catalysed by 3-hydroxyacyl-[acyl-carrier-protein] dehydratase: fabZ (N1037_11110).
Step 5: Enoylglutaryl-[acp] methyl ester => Glutaryl-[acp] methyl ester. Enoylglutaryl-[acp] methyl ester + NADPH + H+ <=> Glutaryl-[acp] methyl ester + NADP+ (R10118, EC 1.3.1.10). Catalysed by enoyl-[acyl-carrier protein] reductase I: fabI (N1037_12520), N1037_17300, fabI (N1037_17770).
Step 6: Glutaryl-[acp] methyl ester => 3-Ketopimeloyl-[acp] methyl ester. Glutaryl-[acp] methyl ester + Malonyl-[acyl-carrier protein] <=> 3-Ketopimeloyl-[acp] methyl ester + CO2 + Acyl-carrier protein (R10119, EC 2.3.1.179, 2.3.1.41). Catalysed by 3-oxoacyl-[acyl-carrier-protein] synthase I: N1037_14855, fabB; 3-oxoacyl-[acyl-carrier-protein] synthase II: fabF.
Step 7: 3-Ketopimeloyl-[acp] methyl ester => 3-Hydroxypimeloyl-[acp] methyl ester. 3-Ketopimeloyl-[acp] methyl ester + NADPH + H+ <=> 3-Hydroxypimeloyl-[acp] methyl ester + NADP+ (R10120, EC 1.1.1.100). Catalysed by 3-oxoacyl-[acyl-carrier protein] reductase: N1037_01905, N1037_03855, N1037_09500, fabG, N1037_14840, N1037_20110.
Step 8: 3-Hydroxypimeloyl-[acp] methyl ester => Enoylpimeloyl-[acp] methyl ester. 3-Hydroxypimeloyl-[acp] methyl ester <=> Enoylpimeloyl-[acp] methyl ester + H2O (R10121, EC 4.2.1.59). Catalysed by 3-hydroxyacyl-[acyl-carrier-protein] dehydratase: fabZ.
Step 9: Enoylpimeloyl-[acp] methyl ester => Pimeloyl-[acyl-carrier protein] methyl ester. Enoylpimeloyl-[acp] methyl ester + NADPH + H+ <=> Pimeloyl-[acyl-carrier protein] methyl ester + NADP+ (R10122, EC 1.3.1.10). Catalysed by enoyl-[acyl-carrier protein] reductase I: fabI, N1037_17300.
Step 10: Pimeloyl-[acyl-carrier protein] methyl ester => Pimeloyl-[acyl-carrier protein]. Reaction R09725. No gene is listed for this step.

## Further reactions
  8-Amino-7-(carboxyamino)nonanoate => Dethiobiotin. 8-Amino-7-(carboxyamino)nonanoate + ATP <=> Dethiobiotin + ADP + Orthophosphate (R12934, EC 6.3.3.3). Catalysed by dethiobiotin synthetase: bioD.
  Biotin => Biotinyl-5'-AMP. ATP + Biotin <=> Diphosphate + Biotinyl-5'-AMP (R01074, EC 6.3.4.15). Catalysed by BirA family transcriptional regulator, biotin operon repressor / biotin---[acetyl-CoA-carboxylase] ligase: N1037_09450.
  Biotinyl-5'-AMP => Holo-[carboxylase]. Biotinyl-5'-AMP + Apo-[carboxylase] <=> AMP + Holo-[carboxylase] (R05145, EC 6.3.4.15). Catalysed by BirA family transcriptional regulator, biotin operon repressor / biotin---[acetyl-CoA-carboxylase] ligase: N1037_09450.

## Modules complete in this genome
  Biotin biosynthesis, pimeloyl-ACP/CoA => biotin (M00123)
